Organism: Mus musculus (translated from human by orthology)

Regulation collected from pathway and interaction resources:
Foxp3 (Forkhead box protein P3) regulates transcription of [this gene product] [HTRIdb; PMID 20554955]

Target: Or4a81
Identifier: Q8VFB1